Histidine metabolism in Bacteroides uniformis ERR2230141
Subsystem of AGORA2 Bacteroides uniformis ERR2230141, a genome-scale metabolic model of Bacteroides uniformis ERR2230141, version 2.01. It holds 13 reactions and 12 genes.

- ATP + 5-Phospho-alpha-D-ribose 1-diphosphate → Diphosphate + 1-(5-Phosphoribosyl)-ATP in the cytosol. ATP phosphoribosyltransferase (EC 2.4.2.17), encoded by ERR2230141.contigs.RAST.CDS.3901.
- H2O + 1-(5-Phosphoribosyl)-ATP → H+ + Diphosphate + 1-(5-Phosphoribosyl)-AMP in the cytosol. phosphoribosyl-ATP pyrophosphatase (EC 3.6.1.31), encoded by ERR2230141.contigs.RAST.CDS.1767 and ERR2230141.contigs.RAST.CDS.1767.
- H2O + 1-(5-Phosphoribosyl)-AMP → 1-(5-Phosphoribosyl)-5-[(5-phosphoribosylamino)methylideneamino]imidazole-4-carboxamide in the cytosol. phosphoribosyl-AMP cyclohydrolase (EC 3.5.4.19), encoded by ERR2230141.contigs.RAST.CDS.1767 and ERR2230141.contigs.RAST.CDS.1767.
- 1-(5-Phosphoribosyl)-5-[(5-phosphoribosylamino)methylideneamino]imidazole-4-carboxamide ⇌ 5-[(5-phospho-1-deoxyribulos-1-ylamino)methylideneamino]-1-(5-phosphoribosyl)imidazole-4-carboxamide in the cytosol. 1-(5-phosphoribosyl)-5-[(5-phosphoribosylamino)methylideneamino)imidazole-4-carboxamide isomerase (EC 5.3.1.16), encoded by ERR2230141.contigs.RAST.CDS.1765.
- L-glutamine + 5-[(5-phospho-1-deoxyribulos-1-ylamino)methylideneamino]-1-(5-phosphoribosyl)imidazole-4-carboxamide → 5-Amino-1-(5-Phospho-D-ribosyl)imidazole-4-carboxamide + D-erythro-1-(Imidazol-4-yl)glycerol 3-phosphate + L-glutamate + H+ in the cytosol. Imidazole-glycerol-3-phosphate synthase (EC 2.4.2.-), encoded by ERR2230141.contigs.RAST.CDS.1766 and ERR2230141.contigs.RAST.CDS.1764.
- D-erythro-1-(Imidazol-4-yl)glycerol 3-phosphate → H2O + 3-(Imidazol-4-yl)-2-oxopropyl phosphate in the cytosol. imidazoleglycerol-phosphate dehydratase (EC 4.2.1.19), encoded by ERR2230141.contigs.RAST.CDS.3898.
- 2-Oxoglutarate + L-Histidinol phosphate ⇌ L-glutamate + 3-(Imidazol-4-yl)-2-oxopropyl phosphate in the cytosol. Histidinol-phosphate aminotransferase (EC 2.6.1.9), encoded by ERR2230141.contigs.RAST.CDS.2797 and ERR2230141.contigs.RAST.CDS.3899.
- H2O + L-Histidinol phosphate → L-Histidinol + phosphate in the cytosol. histidinol-phosphatase (EC 3.1.3.15), encoded by ERR2230141.contigs.RAST.CDS.3898.
- L-Histidinol + NAD+ ⇌ H+ + L-Histidinal + NADH in the cytosol. L-histidinol:NAD+ oxidoreductase, encoded by ERR2230141.contigs.RAST.CDS.3900.
- H2O + L-Histidinal + NAD+ → 2 H+ + L-histidine + NADH in the cytosol. L-histidinal:NAD+ oxidoreductase, encoded by ERR2230141.contigs.RAST.CDS.3900.
- L-histidine → Ammonium + Urocanate in the cytosol. Histidase (EC 4.3.1.3), encoded by ERR2230141.contigs.RAST.CDS.371.
- H2O + Urocanate → 4-Imidazolone-5-propanoate in the cytosol. Urocanase (EC 4.2.1.49), encoded by ERR2230141.contigs.RAST.CDS.367.
- 4-Imidazolone-5-propanoate + H2O → N-Formimidoyl-L-glutamate + H+ in the cytosol. Imidazolonepropionase (EC 3.5.2.7), encoded by ERR2230141.contigs.RAST.CDS.369.